One subsystem of EMBL GEMs Listeria weihenstephanensis FSL R9 0317, a genome-scale metabolic model of Listeria weihenstephanensis FSL R9 0317: 94 reactions and 25 genes.
The model file names no subsystems; reactions are grouped by the subsystem or pathway that their identifiers have in BiGG, VMH, KEGG or MetaCyc, so a group may be only a fragment of its pathway.

- Acetoacetyl-ACP + H+ + NADPH <=> (3R)-3-Hydroxyacyl-[acyl-carrier protein] + NADP+ in the cytosol. 3-oxoacyl-[acyl-carrier-protein] reductase (n-C4:0) (EC 1.1.1.100), encoded by WP_036060145.1.
- (3R)-3-Hydroxyacyl-[acyl-carrier protein] => But-2-enoyl-[acyl-carrier protein] + H2O in the cytosol. 3-hydroxyacyl-[acyl-carrier-protein] dehydratase (n-C4:0) (EC 4.2.1.58), no gene assigned.
- But-2-enoyl-[acyl-carrier protein] + H+ + NADH => Butyryl-ACP (n-C4:0ACP) + NAD+ in the cytosol. Enoyl-[acyl-carrier-protein] reductase (NADH) (n-C4:0) (EC 2.3.1.-), encoded by WP_036058746.1.
- Butyryl-ACP (n-C4:0ACP) + H+ + Malonyl-[acyl-carrier protein] => 3-Oxohexanoyl-[acyl-carrier protein] + Acyl carrier protein + CO2 in the cytosol. 3-oxoacyl-[acyl-carrier-protein] synthase (n-C6:0) (EC 2.3.1.86), no gene assigned.
- 3-Oxohexanoyl-[acyl-carrier protein] + H+ + NADPH <=> (R)-3-Hydroxyhexanoyl-[acyl-carrier protein] + NADP+ in the cytosol. 3-oxoacyl-[acyl-carrier-protein] reductase (n-C6:0) (EC 2.3.1.86), encoded by WP_036060145.1.
- (R)-3-Hydroxyhexanoyl-[acyl-carrier protein] => H2O + Trans-Hex-2-enoyl-[acyl-carrier protein] in the cytosol. 3-hydroxyacyl-[acyl-carrier-protein] dehydratase (n-C6:0) (EC 4.2.1.59), no gene assigned.
- H+ + NADH + Trans-Hex-2-enoyl-[acyl-carrier protein] => Hexanoyl-ACP (n-C6:0ACP) + NAD+ in the cytosol. Enoyl-[acyl-carrier-protein] reductase (NADH) (n-C6:0) (EC 2.3.1.-), encoded by WP_036058746.1.
- H+ + Hexanoyl-ACP (n-C6:0ACP) + Malonyl-[acyl-carrier protein] => 3-Oxooctanoyl-[acyl-carrier protein] + Acyl carrier protein + CO2 in the cytosol. 3-oxoacyl-[acyl-carrier-protein] synthase (n-C8:0) (EC 2.3.1.86), no gene assigned.
- 3-Oxooctanoyl-[acyl-carrier protein] + H+ + NADPH <=> (R)-3-Hydroxyoctanoyl-[acyl-carrier protein] + NADP+ in the cytosol. 3-oxoacyl-[acyl-carrier-protein] reductase (n-C8:0) (EC 2.3.1.86), encoded by WP_036060145.1.
- (R)-3-Hydroxyoctanoyl-[acyl-carrier protein] => H2O + Trans-Oct-2-enoyl-[acyl-carrier protein] in the cytosol. 3-hydroxyacyl-[acyl-carrier-protein] dehydratase (n-C8:0) (EC 4.2.1.59), no gene assigned.
- H+ + NADH + Trans-Oct-2-enoyl-[acyl-carrier protein] => NAD+ + Octanoyl-ACP (n-C8:0ACP) in the cytosol. Enoyl-[acyl-carrier-protein] reductase (NADH) (n-C8:0) (EC 2.3.1.-), encoded by WP_036058746.1.
- H+ + Malonyl-[acyl-carrier protein] + Octanoyl-ACP (n-C8:0ACP) => 3-Oxodecanoyl-[acyl-carrier protein] + Acyl carrier protein + CO2 in the cytosol. 3-oxoacyl-[acyl-carrier-protein] synthase (n-C10:0) (EC 2.3.1.86), no gene assigned.
- 3-Oxodecanoyl-[acyl-carrier protein] + H+ + NADPH <=> (R)-3-Hydroxydecanoyl-[acyl-carrier protein] + NADP+ in the cytosol. 3-oxoacyl-[acyl-carrier-protein] reductase (n-C10:0) (EC 2.3.1.86), encoded by WP_036060145.1.
- (R)-3-Hydroxydecanoyl-[acyl-carrier protein] => H2O + Trans-Dec-2-enoyl-[acyl-carrier protein] in the cytosol. 3-hydroxyacyl-[acyl-carrier-protein] dehydratase (n-C10:0) (EC 4.2.1.59), no gene assigned.
- H+ + NADH + Trans-Dec-2-enoyl-[acyl-carrier protein] => Decanoyl-ACP (n-C10:0ACP) + NAD+ in the cytosol. Enoyl-[acyl-carrier-protein] reductase (NADH) (n-C10:0) (EC 2.3.1.-), encoded by WP_036058746.1.
- Decanoyl-ACP (n-C10:0ACP) + H+ + Malonyl-[acyl-carrier protein] => 3-Oxododecanoyl-[acyl-carrier protein] + Acyl carrier protein + CO2 in the cytosol. 3-oxoacyl-[acyl-carrier-protein] synthase (n-C12:0) (EC 2.3.1.86), no gene assigned.
- 3-Oxododecanoyl-[acyl-carrier protein] + H+ + NADPH <=> (R)-3-Hydroxydodecanoyl-[acyl-carrier protein] + NADP+ in the cytosol. 3-oxoacyl-[acyl-carrier-protein] reductase (n-C12:0) (EC 2.3.1.86), encoded by WP_036060145.1.
- (R)-3-Hydroxydodecanoyl-[acyl-carrier protein] => H2O + Trans-Dodec-2-enoyl-[acyl-carrier protein] in the cytosol. 3-hydroxyacyl-[acyl-carrier-protein] dehydratase (n-C12:0) (EC 4.2.1.59), no gene assigned.
- H+ + NADH + Trans-Dodec-2-enoyl-[acyl-carrier protein] => Dodecanoyl-ACP (n-C12:0ACP) + NAD+ in the cytosol. Enoyl-[acyl-carrier-protein] reductase (NADH) (n-C12:0) (EC 2.3.1.-), encoded by WP_036058746.1.
- Dodecanoyl-ACP (n-C12:0ACP) + H+ + Malonyl-[acyl-carrier protein] => 3-Oxotetradecanoyl-[acyl-carrier protein] + Acyl carrier protein + CO2 in the cytosol. 3-oxoacyl-[acyl-carrier-protein] synthase (n-C14:0) (EC 2.3.1.86), no gene assigned.
- 3-Oxotetradecanoyl-[acyl-carrier protein] + H+ + NADPH <=> (R)-3-Hydroxytetradecanoyl-[acyl-carrier protein] + NADP+ in the cytosol. 3-oxoacyl-[acyl-carrier-protein] reductase (n-C14:0) (EC 2.3.1.86), encoded by WP_036060145.1.
- (R)-3-Hydroxytetradecanoyl-[acyl-carrier protein] => H2O + Trans-Tetradec-2-enoyl-[acyl-carrier protein] in the cytosol. 3-hydroxyacyl-[acyl-carrier-protein] dehydratase (n-C14:0) (EC 4.2.1.59), no gene assigned.
- H+ + NADH + Trans-Tetradec-2-enoyl-[acyl-carrier protein] => Myristoyl-ACP (n-C14:0ACP) + NAD+ in the cytosol. Enoyl-[acyl-carrier-protein] reductase (NADH) (n-C14:0) (EC 2.3.1.-), encoded by WP_036058746.1.
- H+ + Malonyl-[acyl-carrier protein] + Myristoyl-ACP (n-C14:0ACP) => 3-Oxohexadecanoyl-[acyl-carrier protein] + Acyl carrier protein + CO2 in the cytosol. 3-oxoacyl-[acyl-carrier-protein] synthase (n-C16:0) (EC 2.3.1.86), no gene assigned.
- 3-Oxohexadecanoyl-[acyl-carrier protein] + H+ + NADPH <=> R-3-hydroxypalmitoyl-[acyl-carrier protein] + NADP+ in the cytosol. 3-oxoacyl-[acyl-carrier-protein] reductase (n-C16:0) (EC 2.3.1.86), encoded by WP_036060145.1.
- R-3-hydroxypalmitoyl-[acyl-carrier protein] => H2O + Trans-Hexadec-2-enoyl-[acyl-carrier protein] in the cytosol. 3-hydroxyacyl-[acyl-carrier-protein] dehydratase (n-C16:0) (EC 4.2.1.59), no gene assigned.
- H+ + NADH + Trans-Hexadec-2-enoyl-[acyl-carrier protein] => NAD+ + Palmitoyl-ACP (n-C16:0ACP) in the cytosol. Enoyl-[acyl-carrier-protein] reductase (NADH) (n-C16:0) (EC 1.3.1.9), encoded by WP_036058746.1.
- H+ + Malonyl-[acyl-carrier protein] + Palmitoyl-ACP (n-C16:0ACP) => 3-Oxooctadecanoyl-[acyl-carrier protein] + Acyl carrier protein + CO2 in the cytosol. 3-oxoacyl-[acyl-carrier-protein] synthase (n-C18:0) (EC 2.3.1.41), no gene assigned.
- 3-Oxooctadecanoyl-[acyl-carrier protein] + H+ + NADPH <=> (R)-3-Hydroxyoctadecanoyl-[acyl-carrier protein] + NADP+ in the cytosol. 3-oxoacyl-[acyl-carrier-protein] reductase (n-C18:0) (EC 1.1.1.100), encoded by WP_036060145.1.
- (R)-3-Hydroxyoctadecanoyl-[acyl-carrier protein] => H2O + Trans-octadec-2-enoyl-[acyl-carrier protein] in the cytosol. 3-hydroxyacyl-[acyl-carrier-protein] dehydratase (n-C18:0) (EC 4.2.1.61), no gene assigned.
- H+ + NADH + Trans-octadec-2-enoyl-[acyl-carrier protein] => NAD+ + Octadecanoyl-ACP (n-C18:0ACP) in the cytosol. Enoyl-[acyl-carrier-protein] reductase (NADH) (n-C18:0) (EC 1.3.1.9), encoded by WP_036058746.1.
- Acyl carrier protein + ATP + Tetradecanoate (n-C14:0) => AMP + Myristoyl-ACP (n-C14:0ACP) + Diphosphate in the cytosol. Acyl-[acyl-carrier-protein] synthetase (n-C14:0) (EC 6.2.1.20), no gene assigned.
- Acyl carrier protein + ATP + Tetradecenoate (n-C14:1) => AMP + Diphosphate + Cis-tetradec-7-enoyl-[acyl-carrier protein] (n-C14:1) in the cytosol. Acyl-[acyl-carrier-protein] synthetase  (n-C14:1) (EC 6.2.1.20), no gene assigned.
- H+ + Malonyl-[acyl-carrier protein] + Cis-tetradec-7-enoyl-[acyl-carrier protein] (n-C14:1) => 3-oxo-cis-palm-9-eoyl-[acyl-carrier protein] + Acyl carrier protein + CO2 in the cytosol. 3-oxoacyl-[acyl-carrier-protein] synthase (n-C16:1) (EC 2.3.1.41), no gene assigned.
- 3-oxo-cis-palm-9-eoyl-[acyl-carrier protein] + H+ + NADPH => (R)-3-hydroxy-cis-palm-9-eoyl-[acyl-carrier protein] + NADP+ in the cytosol. 3-oxoacyl-[acyl-carrier-protein] reductase (n-C16:1) (EC 1.1.1.100), encoded by WP_036060145.1.
- (R)-3-hydroxy-cis-palm-9-eoyl-[acyl-carrier protein] => H2O + Trans-3-cis-9-palmitoleoyl-[acyl-carrier protein] in the cytosol. 3-hydroxyacyl-[acyl-carrier-protein] dehydratase (n-C16:1) (EC 4.2.1.61), no gene assigned.
- H+ + NADH + Trans-3-cis-9-palmitoleoyl-[acyl-carrier protein] => Cis-hexadec-9-enoyl-[acyl-carrier protein] (n-C16:1) + NAD+ in the cytosol. Enoyl-[acyl-carrier-protein] reductase (NADH) (n-C16:1) (EC 1.3.1.9), encoded by WP_036058746.1.
- H+ + Cis-hexadec-9-enoyl-[acyl-carrier protein] (n-C16:1) + Malonyl-[acyl-carrier protein] => 3-oxo-cis-vacc-11-enoyl-[acyl-carrier protein] + Acyl carrier protein + CO2 in the cytosol. 3-oxoacyl-[acyl-carrier-protein] synthase (n-C18:1) (EC 2.3.1.179), no gene assigned.
- 3-oxo-cis-vacc-11-enoyl-[acyl-carrier protein] + H+ + NADPH => (R)-3-hydroxy-cis-vacc-11-enoyl-[acyl-carrier protein] + NADP+ in the cytosol. 3-oxoacyl-[acyl-carrier-protein] reductase (n-C18:1) (EC 1.1.1.100), encoded by WP_036060145.1.
- (R)-3-hydroxy-cis-vacc-11-enoyl-[acyl-carrier protein] => H2O + Trans-3-cis-11-vacceoyl-[acyl-carrier protein] in the cytosol. 3-hydroxyacyl-[acyl-carrier-protein] dehydratase (n-C18:1) (EC 4.2.1.61), no gene assigned.
- H+ + NADH + Trans-3-cis-11-vacceoyl-[acyl-carrier protein] => NAD+ + Cis-octadec-11-enoyl-[acyl-carrier protein] (n-C18:1) in the cytosol. Enoyl-[acyl-carrier-protein] reductase (NADH) (n-C18:1) (EC 1.3.1.9), encoded by WP_036058746.1.
- Acyl carrier protein + ATP + Hexadecenoate (n-C16:1) => AMP + Cis-hexadec-9-enoyl-[acyl-carrier protein] (n-C16:1) + Diphosphate in the cytosol. Acyl-[acyl-carrier-protein] synthetase  (n-C16:1), no gene assigned.
- Acyl carrier protein + ATP + Octadecenoate (n-C18:1) => AMP + Cis-octadec-11-enoyl-[acyl-carrier protein] (n-C18:1) + Diphosphate in the cytosol. Acyl-[acyl-carrier-protein] synthetase  (n-C18:1), no gene assigned.
- Acyl carrier protein + ATP + Octadecanoate (n-C18:0) => AMP + Octadecanoyl-ACP (n-C18:0ACP) + Diphosphate in the cytosol. Acyl-[acyl-carrier-protein] synthetase  (n-C18:0) (EC 6.2.1.20), no gene assigned.
- Acyl carrier protein + ATP + Dodecanoate (n-C12:0) => AMP + Dodecanoyl-ACP (n-C12:0ACP) + Diphosphate in the cytosol. Acyl-[acyl-carrier-protein] synthetase  (n-C12:0) (EC 6.2.1.), no gene assigned.
- Acyl carrier protein + ATP + Decanoate (n-C10:0) => AMP + Decanoyl-ACP (n-C10:0ACP) + Diphosphate in the cytosol. Acyl-[acyl-carrier-protein] synthetase  (n-C10:0) (EC 6.2.1.20), no gene assigned.
- Trans-Dec-2-enoyl-[acyl-carrier protein] <=> Cis-dec-3-enoyl-[acyl-carrier protein] (n-C10:1) in the cytosol. Trans-2-decenoyl-ACP isomerase, no gene assigned.
- Cis-dec-3-enoyl-[acyl-carrier protein] (n-C10:1) + H+ + Malonyl-[acyl-carrier protein] => 3-oxo-cis-dodec-5-enoyl-[acyl-carrier protein] + Acyl carrier protein + CO2 in the cytosol. 3-oxoacyl-[acyl-carrier-protein] synthase (n-C12:1) (EC 2.3.1.41), no gene assigned.
- 3-oxo-cis-dodec-5-enoyl-[acyl-carrier protein] + H+ + NADPH => (R)-3-hydroxy-cis-dodec-5-enoyl-[acyl-carrier protein] + NADP+ in the cytosol. 3-oxoacyl-[acyl-carrier-protein] reductase (n-C12:1) (EC 1.1.1.100), encoded by WP_036060145.1.
- (R)-3-hydroxy-cis-dodec-5-enoyl-[acyl-carrier protein] => H2O + Trans-3-cis-5-dodecenoyl-[acyl-carrier protein] in the cytosol. 3-hydroxyacyl-[acyl-carrier-protein] dehydratase (n-C12:1) (EC 4.2.1.61), no gene assigned.
- H+ + NADH + Trans-3-cis-5-dodecenoyl-[acyl-carrier protein] => Cis-dodec-5-enoyl-[acyl-carrier protein] (n-C12:1) + NAD+ in the cytosol. Enoyl-[acyl-carrier-protein] reductase (NADH) (n-C12:1) (EC 1.3.1.9), encoded by WP_036058746.1.
- Cis-dodec-5-enoyl-[acyl-carrier protein] (n-C12:1) + H+ + Malonyl-[acyl-carrier protein] => 3-oxo-cis-myristol-7-eoyl-[acyl-carrier protein] + Acyl carrier protein + CO2 in the cytosol. 3-oxoacyl-[acyl-carrier-protein] synthase (n-C14:1) (EC 2.3.1.41), no gene assigned.
- 3-oxo-cis-myristol-7-eoyl-[acyl-carrier protein] + H+ + NADPH => (R)-3-hydroxy-cis-myristol-7-eoyl-[acyl-carrier protein] + NADP+ in the cytosol. 3-oxoacyl-[acyl-carrier-protein] reductase (n-C14:1) (EC 1.1.1.100), encoded by WP_036060145.1.
- (R)-3-hydroxy-cis-myristol-7-eoyl-[acyl-carrier protein] => H2O + Trans-3-cis-7-myristoleoyl-[acyl-carrier protein] in the cytosol. 3-hydroxyacyl-[acyl-carrier-protein] dehydratase (n-C14:1) (EC 4.2.1.61), no gene assigned.
- H+ + NADH + Trans-3-cis-7-myristoleoyl-[acyl-carrier protein] => NAD+ + Cis-tetradec-7-enoyl-[acyl-carrier protein] (n-C14:1) in the cytosol. Enoyl-[acyl-carrier-protein] reductase (NADH) (n-C14:1) (EC 1.3.1.9), encoded by WP_036058746.1.
- 2 D-Alanine + ATP <=> ADP + D-Alanyl-D-alanine + H+ + Phosphate in the cytosol. D-alanine-D-alanine ligase (reversible) (EC 6.3.2.4), encoded by WP_036058482.1.
- D-Alanyl-D-alanine + ATP + UDP-N-acetylmuramoyl-L-alanyl-D-gamma-glutamyl-meso-2,6-diaminopimelate => ADP + H+ + Phosphate + UDP-N-acetylmuramoyl-L-alanyl-D-glutamyl-meso-2,6-diaminopimeloyl-D-alanyl-D-alanine in the cytosol. UDP-N-acetylmuramoyl-L-alanyl-D-glutamyl-meso-2,6-diaminopimeloyl-D-alanyl-D-alanine synthetase (EC 6.3.2.10), encoded by WP_036058483.1.
- Undecaprenyl phosphate + UDP-N-acetylmuramoyl-L-alanyl-D-glutamyl-meso-2,6-diaminopimeloyl-D-alanyl-D-alanine => Undecaprenyl-diphospho-N-acetylmuramoyl-L-alanyl-D-glutamyl-meso-2,6-diaminopimeloyl-D-alanyl-D-alanine + UMP in the cytosol. Phospho-N-acetylmuramoyl-pentapeptide-transferase (meso-2,6-diaminopimelate) (EC 2.7.8.13), encoded by WP_036062524.1.
- UDP-N-acetyl-D-glucosamine + Undecaprenyl-diphospho-N-acetylmuramoyl-L-alanyl-D-glutamyl-meso-2,6-diaminopimeloyl-D-alanyl-D-alanine => H+ + Undecaprenyl-diphospho-N-acetylmuramoyl-(N-acetylglucosamine)-L-ala-D-glu-meso-2,6-diaminopimeloyl-D-ala-D-ala + UDP in the cytosol. UDP-N-acetylglucosamine-N-acetylmuramyl-(pentapeptide)pyrophosphoryl-undecaprenol N-acetylglucosamine transferase (EC 2.4.1.227), no gene assigned.
- Decanoyl-CoA (n-C10:0CoA) + H2O => CoA + Decanoate (n-C10:0) + H+ in the cytosol. Fatty-acid-CoA thioesterase (decanoate) (EC 3.1.2.2), no gene assigned.
- H2O + Tetradecanoyl-CoA (n-C14:0CoA) => CoA + H+ + Tetradecanoate (n-C14:0) in the cytosol. Fatty-acid-CoA thioesterase (tetradecanoate) (EC 3.1.2.2), encoded by WP_036061313.1.
- H2O + Stearoyl-CoA (n-C18:0CoA) => CoA + H+ + Octadecanoate (n-C18:0) in the cytosol. Fatty-acid-CoA thioesterase (octadecanoate) (EC 3.1.2.2), no gene assigned.
- ATP [cytosol] + CoA [cytosol] + H+ [periplasm] + Tetradecenoate (n-C14:1) [periplasm] => AMP [cytosol] + H+ [cytosol] + Diphosphate [cytosol] + Tetradecenoyl-CoA (n-C14:1CoA) [cytosol]. Fatty-acid-CoA ligase (tetradecenoate transport via vectoral Co-A coupling), no gene assigned.
- H2O + Tetradecenoyl-CoA (n-C14:1CoA) => CoA + H+ + Tetradecenoate (n-C14:1) in the cytosol. Fatty-acid-CoA thioesterase (tetradecenoate), no gene assigned.
- ATP [cytosol] + CoA [cytosol] + H+ [periplasm] + Hexadecanoate (n-C16:0) [periplasm] => AMP [cytosol] + H+ [cytosol] + Palmitoyl-CoA (n-C16:0CoA) [cytosol] + Diphosphate [cytosol]. Fatty-acid-CoA ligase (hexadecanoate transport via vectoral Co-A coupling), no gene assigned.
- H2O + Palmitoyl-CoA (n-C16:0CoA) => CoA + H+ + Hexadecanoate (n-C16:0) in the cytosol. Fatty-acid-CoA thioesterase (hexadecanoate) (EC 3.1.2.22), encoded by WP_036061313.1.
- ATP [cytosol] + CoA [cytosol] + H+ [periplasm] + Hexadecenoate (n-C16:1) [periplasm] => AMP [cytosol] + H+ [cytosol] + Hexadecenoyl-CoA (n-C16:1CoA) [cytosol] + Diphosphate [cytosol]. Fatty-acid-CoA ligase (hexadecenoate transport via vectoral Co-A coupling), no gene assigned.
- H2O + Hexadecenoyl-CoA (n-C16:1CoA) => CoA + H+ + Hexadecenoate (n-C16:1) in the cytosol. Fatty-acid-CoA thioesterase (hexadecenoate), encoded by WP_036061313.1.
- ATP [cytosol] + CoA [cytosol] + H+ [periplasm] + Octadecenoate (n-C18:1) [periplasm] => AMP [cytosol] + H+ [cytosol] + Octadecenoyl-CoA (n-C18:1CoA) [cytosol] + Diphosphate [cytosol]. Fatty-acid-CoA ligase (octadecenoate transport via vectoral Co-A coupling), no gene assigned.
- Acetyl-CoA + D-Glucosamine 1-phosphate => N-Acetyl-D-glucosamine 1-phosphate + CoA + H+ in the cytosol. Glucosamine-1-phosphate N-acetyltransferase (EC 2.3.1.157), encoded by WP_036061446.1.
- N-Acetyl-D-glucosamine 1-phosphate + H+ + UTP => Diphosphate + UDP-N-acetyl-D-glucosamine in the cytosol. UDP-N-acetylglucosamine diphosphorylase (EC 2.7.7.23), encoded by WP_036061446.1.
- Phosphoenolpyruvate + UDP-N-acetyl-D-glucosamine => Phosphate + UDP-N-acetyl-3-O-(1-carboxyvinyl)-D-glucosamine in the cytosol. UDP-N-acetylglucosamine 1-carboxyvinyltransferase (EC 2.5.1.7), encoded by WP_036059654.1 or WP_036063327.1.
- H+ + NADPH + UDP-N-acetyl-3-O-(1-carboxyvinyl)-D-glucosamine => NADP+ + UDP-N-acetylmuramate in the cytosol. UDP-N-acetylenolpyruvoylglucosamine reductase (EC 1.3.1.98), encoded by WP_077912582.1.
- L-Alanine + ATP + UDP-N-acetylmuramate => ADP + H+ + Phosphate + UDP-N-acetylmuramoyl-L-alanine in the cytosol. UDP-N-acetylmuramoyl-L-alanine synthetase (EC 6.3.2.8), encoded by WP_036061543.1.
- ATP + D-Glutamate + UDP-N-acetylmuramoyl-L-alanine => ADP + H+ + Phosphate + UDP-N-acetylmuramoyl-L-alanyl-D-glutamate in the cytosol. UDP-N-acetylmuramoyl-L-alanyl-D-glutamate synthetase (EC 6.3.2.9), encoded by WP_036062522.1.
- Meso-2,6-Diaminoheptanedioate + ATP + UDP-N-acetylmuramoyl-L-alanyl-D-glutamate => ADP + H+ + Phosphate + UDP-N-acetylmuramoyl-L-alanyl-D-gamma-glutamyl-meso-2,6-diaminopimelate in the cytosol. UDP-N-acetylmuramoyl-L-alanyl-D-glutamyl-meso-2,6-diaminopimelate synthetase (EC 6.3.2.13), encoded by WP_036062527.1.
- D-Glucose 1-phosphate + H+ + UTP => Diphosphate + UDPglucose in the cytosol. UTP-glucose-1-phosphate uridylyltransferase (irreversible) (EC 2.7.7.9), encoded by WP_036063394.1.
- H2O + 2 NAD+ + UDPglucose => 3 H+ + 2 NADH + UDP-D-glucuronate in the cytosol. UDPglucose 6-dehydrogenase (EC 1.1.1.22), encoded by WP_036061216.1 or WP_036061585.1 or WP_036063279.1.
- D-Fructose 6-phosphate + L-Glutamine => D-Glucosamine 6-phosphate + L-Glutamate in the cytosol. Glutamine-fructose-6-phosphate transaminase (EC 2.6.1.16), encoded by WP_036058824.1 or WP_036061182.1.
- D-Glucosamine 1-phosphate <=> D-Glucosamine 6-phosphate in the cytosol. Phosphoglucosamine mutase (EC 5.4.2.10), encoded by WP_036058781.1.
- D-Glutamate <=> L-Glutamate in the cytosol. Glutamate racemase (EC 5.1.1.3), encoded by WP_036062155.1.
- H2O + Two linked disacharide pentapeptide and tripeptide murein units (uncrosslinked, middle of chain) => D-Alanine + Two linked disacharide tetrapeptide and tripeptide murein units (uncrosslinked, middle of chain) in the extracellular space. Murein D,D-carboxypeptidase (murein5p3p) (periplasm) (EC 3.4.16.4), encoded by WP_051492902.1.
- H2O + 1D-myo-Inositol 1-phosphate => Myo-Inositol + Phosphate in the cytosol. Myo-inositol 1-phosphatase (EC 3.1.3.25), encoded by WP_036063367.1.
- 2 Undecaprenyl-diphospho-N-acetylmuramoyl-(N-acetylglucosamine)-L-ala-D-glu-meso-2,6-diaminopimeloyl-D-ala-D-ala => 2 H+ + Two linked disacharide pentapeptide murein units (uncrosslinked, middle of chain) + 2 Undecaprenyl diphosphate in the extracellular space. Murein polymerizing transglycosylase, encoded by WP_051493071.1.
- Two linked disacharide pentapeptide murein units (uncrosslinked, middle of chain) => D-Alanine + Two disacharide linked murein units, pentapeptide crosslinked tetrapeptide (A2pm->D-ala) (middle of chain) in the extracellular space. Murein crosslinking transpeptidase 1A:(A2pm->D-ala) (periplasm), encoded by WP_051493071.1.
- H2O + Two disacharide linked murein units, pentapeptide crosslinked tetrapeptide (A2pm->D-ala) (middle of chain) => D-Alanine + Two disacharide linked murein units, tetrapeptide corsslinked tetrapeptide (A2pm->D-ala) (middle of chain) in the extracellular space. Murein D,D-carboxypeptidase (murein5px4p) (periplasm) (EC 3.4.16.4), encoded by WP_051492902.1.
- Two linked disacharide pentapeptide murein units (uncrosslinked, middle of chain) => D-Alanyl-D-alanine + Two disacharide linked murein units, pentapeptide corsslinked tripeptide (A2pm->A2pm) (middle of chain) in the extracellular space. Murein crosslinking transpeptidase 1B:(A2pm->A2pm) (periplasm), encoded by WP_051493071.1.
- H2O + Two linked disacharide pentapeptide murein units (uncrosslinked, middle of chain) => D-Alanine + Two linked disacharide pentapeptide and tetrapeptide murein units (uncrosslinked, middle of chain) in the extracellular space. Murein D,D-carboxypeptidase (murein5p5p) (periplasm) (EC 3.4.16.4), encoded by WP_051492902.1.
- H2O + Two linked disacharide pentapeptide and tetrapeptide murein units (uncrosslinked, middle of chain) => D-Alanine + Two linked disacharide tetrapeptide murein units (uncrosslinked, middle of chain) in the extracellular space. Murein D,D-carboxypeptidase (murein5p4p) (periplasm) (EC 3.4.16.4), encoded by WP_051492902.1.
- Two linked disacharide pentapeptide murein units (uncrosslinked, middle of chain) + Undecaprenyl-diphospho-N-acetylmuramoyl-(N-acetylglucosamine)-L-ala-D-glu-meso-2,6-diaminopimeloyl-D-ala-D-ala => H+ + Three linked disacharide pentapeptide murein units (uncrosslinked, middle of chain) + Undecaprenyl diphosphate in the extracellular space. Murein polymerizing transglycosylase 2 (three linked units), encoded by WP_051493071.1.
- Three linked disacharide pentapeptide murein units (uncrosslinked, middle of chain) => 2 D-Alanine + Three disacharide linked murein units (pentapeptide crosslinked tetrapeptide (A2pm->D-ala) tetrapeptide corsslinked tetrapeptide (A2pm->D-ala)) (middle of chain) in the extracellular space. Murein crosslinking transpeptidase 1A:(A2pm->D-ala) (periplasm), encoded by WP_051493071.1.
- H2O + Three disacharide linked murein units (pentapeptide crosslinked tetrapeptide (A2pm->D-ala) tetrapeptide corsslinked tetrapeptide (A2pm->D-ala)) (middle of chain) => D-Alanine + Three disacharide linked murein units (tetrapeptide crosslinked tetrapeptide (A2pm->D-ala) & tetrapeptide corsslinked tetrapeptide (A2pm->D-ala)) (middle of chain) in the extracellular space. Murein D,D-carboxypeptidase (murein5px4px4p) (periplasm) (EC 3.4.16.4), encoded by WP_051492902.1.
- DTDP-4-dehydro-6-deoxy-L-mannose + H+ + NADPH => DTDP-L-rhamnose + NADP+ in the cytosol. DTDP-4-dehydrorhamnose reductase (EC 1.1.1.133), encoded by WP_051492845.1.
- H2O + Undecaprenyl diphosphate => H+ + Phosphate + Undecaprenyl phosphate in the cytosol. Undecaprenyl-diphosphatase, no gene assigned.

Genes: WP_036060145.1, WP_036058482.1, WP_036058746.1, WP_036061313.1, WP_036061446.1, WP_036063394.1, WP_036058824.1, WP_036061182.1, WP_036062155.1, WP_051493071.1, WP_051492902.1, WP_036063367.1, WP_036062524.1, WP_036058781.1, WP_051492845.1, WP_036062527.1, WP_036059654.1, WP_036063327.1, WP_036062522.1, WP_036061543.1, WP_077912582.1, WP_036061216.1, WP_036061585.1, WP_036063279.1, WP_036058483.1

Subsystem: Cell Envelope Biosynthesis